# Arginine biosynthesis - Muscardinus avellanarius (hazel dormouse)
KEGG pathway mave00220
Organism: Muscardinus avellanarius (hazel dormouse)
Projected from a reference pathway through KEGG orthologs, so not all of it need apply to this organism.
Only part of this genome's gene assignments is listed here.
Class: Metabolism > Amino acid metabolism

Reactions
  L-Glutamate => N-Acetyl-L-glutamate. Acetyl-CoA + L-Glutamate <=> CoA + N-Acetyl-L-glutamate (R00259, EC 2.3.1.1). Catalysed by N-acetylglutamate synthase: NAGS (308274567).
  L-Citrulline + L-Aspartate => N-(L-Arginino)succinate. ATP + L-Citrulline + L-Aspartate <=> AMP + Diphosphate + N-(L-Arginino)succinate (R01954, EC 6.3.4.5). Catalysed by argininosuccinate synthase: ASS1 (308272723).
  L-Glutamine => Carbamoyl phosphate. 2 ATP + L-Glutamine + HCO3- + H2O <=> 2 ADP + Orthophosphate + L-Glutamate + Carbamoyl phosphate (R00575, EC 6.3.5.5). Catalysed by carbamoyl-phosphate synthase / aspartate carbamoyltransferase / dihydroorotase: CAD (308274141).
  L-Glutamate <=> Ammonia. L-Glutamate + NAD+ + H2O <=> 2-Oxoglutarate + Ammonia + NADH + H+ (R00243, EC 1.4.1.3). Catalysed by glutamate dehydrogenase (NAD(P)+): GLUD1 (308262619).
  L-Glutamate <=> Ammonia. L-Glutamate + NADP+ + H2O <=> 2-Oxoglutarate + Ammonia + NADPH + H+ (R00248, EC 1.4.1.3). Catalysed by glutamate dehydrogenase (NAD(P)+): GLUD1.
  L-Arginine <=> L-Citrulline. 2 L-Arginine + 4 Oxygen + 3 NADPH + 3 H+ <=> 2 Nitric oxide + 2 L-Citrulline + 3 NADP+ + 4 H2O (R00557, EC 1.14.13.39). Catalysed by nitric-oxide synthase, brain: NOS1 (308278107); nitric-oxide synthase, inducible: NOS2 (308275647).
  L-Glutamine => Ammonia. L-Glutamine + H2O <=> L-Glutamate + Ammonia (R00256, EC 6.3.5.5). Catalysed by carbamoyl-phosphate synthase / aspartate carbamoyltransferase / dihydroorotase: CAD.
  2-Oxoglutarate => L-Glutamate. L-Aspartate + 2-Oxoglutarate <=> Oxaloacetate + L-Glutamate (R00355, EC 2.6.1.1). Catalysed by aspartate aminotransferase, mitochondrial: GOT2 (308269267).
